Gut microbiome atlas model msp_1291: Tryptophan metabolism
Organism: unclassified Clostridiales Family XIII. Incertae Sedis (metagenomic species pangenome msp_1291)
4 reactions.
The model file names no subsystems; reactions are grouped by the subsystem or pathway that their identifiers have in BiGG, VMH, KEGG or MetaCyc, so a group may be only a fragment of its pathway.

- H2O + NAD + Indoleacetaldehyde -> NADH + 2 H+ + Indoleacetate in the cytosol. Indole-3-acetaldehyde:NAD+ oxidoreductase (EC 1.2.1.3), no gene assigned.
- H2O + Indole-3-acetamide -> NH3 + Indoleacetate in the cytosol. Indole-3-acetamide amidohydrolase (EC 3.5.1.4), no gene assigned.
- H2O + NAD + 5-Hydroxyindoleacetaldehyde -> NADH + 2 H+ + 5-Hydroxyindoleacetate in the cytosol. 5-Hydroxyindoleacetaldehyde:NAD+ oxidoreductase (EC 1.2.1.3), no gene assigned.
- 4 O2 + 2 3-Hydroxyanthranilate -> 2 H2O2 + 2 O2- + Cinnavalininate in the cytosol. Hydorogen-peroxide:hydrogen-peroxide oxidoreductase (EC 1.11.1.6), no gene assigned.